DTDP-L-rhamnose biosynthesis in Pseudorhodoferax soli

Class: Carbohydrate biosynthesis. Proteins placed by automatic annotation (unreviewed entries).

Member: dTDP-4-dehydrorhamnose 3,5-epimerase (EC 5.1.3.13). Genes: DES41_10973 (A0A368XH76)
  dTDP-4-dehydro-6-deoxy-alpha-D-glucose = dTDP-4-dehydro-beta-L-rhamnose [RHEA:16969]
Member: dTDP-4-dehydrorhamnose reductase (EC 1.1.1.133). Genes: DES41_10971 (A0A368XJZ3)
  dTDP-beta-L-rhamnose + NADP(+) = dTDP-4-dehydro-beta-L-rhamnose + NADPH + H(+) [RHEA:21796]
